Organism: Nonomuraea rhodomycinica. Proteins placed by automatic annotation (unreviewed entries).

Member: glycerol-3-phosphate dehydrogenase [NAD(P)(+)] (EC 1.1.1.94); glycerol-3-phosphate dehydrogenase (NAD(+)) (EC 1.1.1.8). Genes: gpsA (HT134_35135, A0A7Y6ME84)
  sn-glycerol 3-phosphate + NAD(+) = dihydroxyacetone phosphate + NADH + H(+) [RHEA:11092]
  sn-glycerol 3-phosphate + NADP(+) = dihydroxyacetone phosphate + NADPH + H(+) [RHEA:11096]

Pathway: glycerophospholipid metabolism (membrane lipid metabolism) in Nonomuraea rhodomycinica.
